A KEGG organism pathway
Organism: Hyphomicrobium sp. MC1 (Prokaryotes > Bacteria > Alphaproteobacteria > Hyphomicrobium)
Projected from a reference pathway through KEGG orthologs, so not all of it need apply to this organism.

Reaction sequence 1
Step 1: Sulfate <=> Adenylyl sulfate. ATP + Sulfate <=> Diphosphate + Adenylyl sulfate (R00529, EC 2.7.7.4). Catalysed by sulfate adenylyltransferase subunit 1: cysN (HYPMC_1642); sulfate adenylyltransferase subunit 2: cysD (HYPMC_1643).
Step 2: Adenylyl sulfate => 3'-Phosphoadenylyl sulfate. ATP + Adenylyl sulfate <=> ADP + 3'-Phosphoadenylyl sulfate (R00509, EC 2.7.1.25). Catalysed by adenylylsulfate kinase: HYPMC_1807, cysC (HYPMC_1975).
Step 3: 3'-Phosphoadenylyl sulfate => Sulfite. Thioredoxin + 3'-Phosphoadenylyl sulfate <=> Thioredoxin disulfide + Sulfite + Adenosine 3',5'-bisphosphate (R02021, EC 1.8.4.8). Catalysed by phosphoadenosine phosphosulfate reductase: cysH (HYPMC_1644).
Step 4: Sulfite <=> Hydrogen sulfide. Hydrogen sulfide + 3 NADP+ + 3 H2O <=> Sulfite + 3 NADPH + 3 H+ (R00858, EC 1.8.1.2). Catalysed by sulfite reductase (NADPH) flavoprotein alpha-component: cysJ (HYPMC_1639); sulfite reductase (NADPH) hemoprotein beta-component: cysI (HYPMC_1640).

Reaction sequence 2
Step 1: L-Serine => O-Acetyl-L-serine. L-Serine + Acetyl-CoA <=> O-Acetyl-L-serine + CoA (R00586, EC 2.3.1.30). Catalysed by serine O-acetyltransferase: srpH (HYPMC_0148), cysE (HYPMC_2110), cysE (HYPMC_3634).
Step 2: O-Acetyl-L-serine + Hydrogen sulfide => L-Cysteine. O-Acetyl-L-serine + Hydrogen sulfide <=> L-Cysteine + Acetate (R00897, EC 2.5.1.47). Catalysed by cysteine synthase: cysK (HYPMC_3689), cysK (HYPMC_4748).

Reaction sequence 3 (genes listed for only part of it)
Step 1: S,S-Dimethyl-beta-propiothetin => 3-(Methylthio)propanoate. Reaction R10333. No gene is listed for this step.
Step 2: 3-(Methylthio)propanoate => 3-(Methylthio)propanoyl-CoA. ATP + 3-(Methylthio)propanoate + CoA <=> AMP + Diphosphate + 3-(Methylthio)propanoyl-CoA (R10820, EC 6.2.1.44). Catalysed by 3-(methylthio)propionyl---CoA ligase: HYPMC_3853.
Step 3: 3-(Methylthio)propanoyl-CoA => 3-(Methylthio)acryloyl-CoA. 3-(Methylthio)propanoyl-CoA + Acceptor <=> 3-(Methylthio)acryloyl-CoA + Reduced acceptor (R11130, EC 1.3.99.41). Catalysed by 3-(methylsulfanyl)propanoyl-CoA dehydrogenase: HYPMC_2959.
Step 4: 3-(Methylthio)acryloyl-CoA => Methanethiol + Acetaldehyde. Reaction R10936. No gene is listed for this step.

Further reactions
- Thiosulfate => Sulfate. Thiosulfate + 5 H2O + 8 Ferricytochrome c <=> 2 Sulfate + 8 Ferrocytochrome c + 10 H+ (R10151). Catalysed by sulfane dehydrogenase subunit SoxC: soxC (HYPMC_2348); sulfur-oxidizing protein SoxY: HYPMC_2347, HYPMC_2200; sulfur-oxidizing protein SoxZ: soxZ (HYPMC_2201); S-disulfanyl-L-cysteine oxidoreductase SoxD: conserved protein of unknown function (HYPMC_2349).
- Hydrogen sulfide => Sulfur. Hydrogen sulfide + 2 Ferricytochrome c <=> Sulfur + 2 Ferrocytochrome c + 2 H+ (R09499, EC 1.8.2.3). Catalysed by sulfide dehydrogenase [flavocytochrome c] flavoprotein chain: fccB (HYPMC_2198).
- 3'-Phosphoadenylyl sulfate => Adenylyl sulfate. 3'-Phosphoadenylyl sulfate + H2O <=> Adenylyl sulfate + Orthophosphate (R00508, EC 3.1.3.7). Catalysed by 3'(2'), 5'-bisphosphate nucleotidase: HYPMC_3170, cysQ (HYPMC_1982).
- O-Succinyl-L-homoserine + Hydrogen sulfide => Succinate + L-Homocysteine. O-Succinyl-L-homoserine + Hydrogen sulfide <=> L-Homocysteine + Succinate (R01288, EC 2.5.1.-). Catalysed by O-succinylhomoserine sulfhydrylase: metZ (HYPMC_0031).
- Hydrogen sulfide => Polysulfide. n Hydrogen sulfide + n Quinone <=> Polysulfide + n Hydroquinone (R10152, EC 1.8.5.4). Catalysed by sulfide:quinone oxidoreductase: conserved protein of unknown function (HYPMC_0084).
- Thiosulfate => Sulfite. Thiosulfate + Cyanide ion <=> Sulfite + Thiocyanate (R01931, EC 2.8.1.1). Catalysed by thiosulfate/3-mercaptopyruvate sulfurtransferase: sseA (HYPMC_2938), MPST (HYPMC_3675).
- L-Homoserine => O-Succinyl-L-homoserine. Succinyl-CoA + L-Homoserine <=> CoA + O-Succinyl-L-homoserine (R01777, EC 2.3.1.46). Catalysed by homoserine O-acetyltransferase/O-succinyltransferase: metX (HYPMC_4073).
- Alkanesulfonate => Sulfite. Alkanesulfonate + Reduced FMN + Oxygen <=> Aldehyde + FMN + Sulfite + H2O (R07210, EC 1.14.14.5). Catalysed by FMN reductase: ssuE (HYPMC_0136), HYPMC_0433; alkanesulfonate monooxygenase: ssuD (HYPMC_0155), ssuD (HYPMC_0141), ssuD (HYPMC_3407).
- Dimethyl sulfone => Methanesulfonic acid. Dimethyl sulfone + 2 Reduced FMN + 2 Oxygen <=> Methanesulfonic acid + Formaldehyde + 2 FMN + 2 H2O (R10203, EC 1.14.14.35). Catalysed by dimethylsulfone monooxygenase: HYPMC_0137.
- Methanesulfonic acid => Sulfite. Methanesulfonic acid + NADH + H+ + Oxygen <=> Formaldehyde + NAD+ + Sulfite + H2O (R09513, EC 1.14.13.111). Catalysed by toluene monooxygenase system ferredoxin subunit: tmoC (HYPMC_2243).
- Methanesulfonic acid => Sulfite. Methanesulfonic acid + Reduced FMN + Oxygen <=> FMN + Sulfite + H2O + Formaldehyde (R10206, EC 1.14.14.34, 1.14.14.5). Catalysed by FMN reductase: ssuE, HYPMC_0433; alkanesulfonate monooxygenase: ssuD.

Other genes on the map
- cysP (HYPMC_0149): ABC transporter, periplasmic protein, putative sulfate/thiosulfate transporter [K02048]
- cysP (HYPMC_0713): ABC transporter, periplasmic protein, putative sulfate/thiosulfate transporter [K23163]
- cysU (HYPMC_0718): ABC transporter, permease, putative sulfate/thiosulfate transporter [K02046]
- cysW (HYPMC_0719): ABC transporter, permease, putative sulfate/thiosulfate transporter [K02047]
- cysA (HYPMC_0720): Sulfate/thiosulfate import ATP-binding protein CysA (Sulfate-transporting ATPase) [K02045; EC 7.3.2.3]
- ssuA (HYPMC_3406): alkanesulfonate transport protein, periplasmic-binding subunit, ABC superfamily [K15553]
- ssuA (HYPMC_3405): alkanesulfonate transport protein, periplasmic-binding subunit, ABC superfamily [K15553]
- ssuA (HYPMC_0156): alkanesulfonate transport protein, periplasmic-binding subunit, ABC superfamily [K15553]
- HYPMC_3402: sulfonate transport system substrate-binding protein [K15553]
- HYPMC_3388: ABC-type nitrate/sulfonate/bicarbonate transport systems, periplasmic components [K15553]
- HYPMC_0254: exported protein of unknown function [K15553]
- HYPMC_3419: ABC family transporter, periplasmic protein [K15553]
- ssuC (HYPMC_3408): alkanesulfonate transport protein, membrane component of ABC superfamily [K15554]
- ssuC (HYPMC_0154): alkanesulfonate transport protein, membrane component of ABC superfamily [K15554]
- ssuC (HYPMC_3401): alkanesulfonate transporter subunit; membrane component of ABC superfamily [K15554]
- HYPMC_3389: ABC-type nitrate/sulfonate/bicarbonate transport system, permease component [K15554]
- HYPMC_0253: putative Binding-protein-dependent transport system inner membrane component [K15554]
- HYPMC_3418: ABC superfamily transporter membrane protein [K15554]
- ssuB (HYPMC_3409): alkanesulfonate transport protein, ATP-binding protein [K15555; EC 7.6.2.14]
- ssuB (HYPMC_3400): alkanesulfonate transport protein (ABC superfamily, atp_bind) [K15555; EC 7.6.2.14]
- ssuB (HYPMC_0153): alkanesulfonate transport protein, ATP-binding protein [K15555; EC 7.6.2.14]
- tauB (HYPMC_3390): Taurine import ATP-binding protein TauB [K15555; EC 7.6.2.14]
- HYPMC_0255: conserved protein of unknown function [K15555; EC 7.6.2.14]
- ssuB (HYPMC_3417): ATP-binding component of ABC superfamily; putative alkanesulfonate transporter subunit [K15555; EC 7.6.2.14]

Compounds on the reference map, across all species
Acetate; Succinate; 3'-Phosphoadenylyl sulfate; Adenosine 3',5'-bisphosphate; Sulfate; L-Serine; Acetaldehyde; Sulfur; Sulfite; L-Cysteine; L-Homocysteine; Adenylyl sulfate; Taurine; L-Homoserine; Hydrogen sulfide; Thiosulfate; Methanethiol; Dimethyl sulfide; O-Acetyl-L-serine; O-Succinyl-L-homoserine; Trithionate; Tetrathionate; 2-(Methylthio)ethanesulfonate; S,S-Dimethyl-beta-propiothetin; 3-(Methylthio)propanoate; Dimethyl sulfone; Dimethyl sulfoxide; Methanesulfonic acid; Alkanesulfonate; S-Sulfanylglutathione; Polysulfide; 3-(Methylthio)propanoyl-CoA; 3-(Methylthio)acryloyl-CoA; Protein-trisulfide

This pathway is Sulfur metabolism - Hyphomicrobium sp. MC1.
KEGG pathway hmc00920
Class: Metabolism > Energy metabolism

Sulfur is an essential element for life and the metabolism of organic sulfur compounds plays an important role in the global sulfur cycle. Sulfur occurs in various oxidation states ranging from +6 in sulfate to -2 in sulfide (H2S). Sulfate reduction can occur in both an energy consuming assimilatory pathway and an energy producing dissimilatory pathway. The assimilatory pathway, which is found in a wide range of organisms, produces reduced sulfur compounds for the biosynthesis of S-containing amino acids and does not lead to direct excretion of sulfide. In the dissimilatory pathway, which is restricted to obligatory anaerobic bacterial and archaeal lineages, sulfate (or sulfur) is the terminal electron acceptor of the respiratory chain producing large quantities of inorganic sulfide. Both pathways start from the activation of sulfate by reaction with ATP to form adenylyl sulfate (APS). In the assimilatory pathway APS is converted to 3'-phosphoadenylyl sulfate (PAPS) and then reduced to sulfite, and sulfite is further reduced to sulfide by the assimilatory sulfite reductase. In the dissimilatory pathway APS is directly reduced to sulfite, and sulfite is further reduced to sulfide by the dissimilatory sulfite reductase. The capacity for oxidation of sulfur is quite widespread among bacteria and archaea, comprising phototrophs and chemolithoautotrophs. The SOX (sulfur-oxidation) system is a well-known sulfur oxidation pathway and is found in both photosynthetic and non-photosynthetic sulfur-oxidizing bacteria. Green sulfur bacteria and purple sulfur bacteria carry out anoxygenic photosynthesis with reduced sulfur compounds such as sulfide and elemental sulfur, as well as thiosulfate (in some species with the SOX system), as the electron donor for photoautotrophic growth. In some chemolithoautotrophic sulfur oxidizers (such as Thiobacillus denitrificans), it has been suggested that dissimilatory sulfur reduction enzymes operate in the reverse direction, forming a sulfur oxidation pathway from sulfite to APS and then to sulfate.

Modules complete in this genome
- Cysteine biosynthesis, serine => cysteine (M00021)
- Assimilatory sulfate reduction, sulfate => H2S (M00176)

Related pathways
- Glycine, serine and threonine metabolism; Cysteine and methionine metabolism; Methane metabolism; Other carbon fixation pathways
